Protein lipoylation via endogenous pathway in Brevirhabdus pacifica

Class: Protein modification. Proteins placed by automatic annotation (unreviewed entries).

Sub-pathway: protein N(6)-(lipoyl)lysine from octanoyl-[acyl-carrier-protein]
Step 1 of 2: lipoyl(octanoyl) transferase (EC 2.3.1.181). Genes: lipB (BV394_05760, A0A1U7DH20)
  octanoyl-[ACP] + L-lysyl-[protein] = N(6)-octanoyl-L-lysyl-[protein] + holo-[ACP] + H(+) [RHEA:17665]
Step 2 of 2: lipoyl synthase (EC 2.8.1.8). Genes: lipA (BV394_01775, A0A1U7DF64)
  [[Fe-S] cluster scaffold protein carrying a second [4Fe-4S](2+) cluster] + N(6)-octanoyl-L-lysyl-[protein] + 2 oxidized [2Fe-2S]-[ferredoxin] + 2 S-adenosyl-L-methionine + 4 H(+) = [[Fe-S] cluster scaffold protein] + N(6)-[(R)-dihydrolipoyl]-L-lysyl-[protein] + 4 Fe(3+) + 2 hydrogen sulfide + 2 5'-deoxyadenosine + 2 L-methionine + 2 reduced [2Fe-2S]-[ferredoxin] [RHEA:16585]
